Polyisoprenoid biosynthesis

Organism: Capsicum annuum
Source: Plant Reactome R-CAN-1119367; GO: isoprenoid biosynthetic process (GO:0008299)

Inferred computationally, by protein orthology, from the curated rice pathway; names of forms and residue numbers follow that pathway's proteins.

Parent pathway: Secondary metabolism

Steps (the source gives no order):

Step 1. isopentenyl-diphosphate delta-isomerase
Reaction: IPPP -> DMAPP
Takes place in: plastid stroma
Catalysed by: Homologues of hydrolase (LOC_OS05G34180.1), isopentenyl-diphosphate delta-isomerase activity (EC 5.3.3.2)
Where:
  IPPP = isopentenyl diphosphate(3-)
  DMAPP = prenyl diphosphate
  Homologues of hydrolase (LOC_OS05G34180.1) = any of LOC107850585, LOC107871418, LOC107871417
Follows, from another pathway: 1-hydroxy-2-methyl-2-(E)-butenyl 4-diphosphate+NAD(P)H+H+->delta3-isopentenyl-PP+NAD(P)++H2O (in Methylerythritol phosphate pathway)

Step 2. a trans-polyisoprenyln-PP+delta3-isopentenyl-PP->a trans-polyisoprenyln-PP+diphosphate
Reaction: a trans-polyisoprenyln-PP + IPPP -> a trans-polyisoprenyln-PP + PPi
Takes place in: plastid stroma
Catalysed by: T459_20507, transferase activity, transferring alkyl or aryl (other than methyl) groups (EC 2.5, 2.5.1)

Step 3. di-trans,poly-cis-decaprenylcistransferase
Reaction: a cis,trans-polyisoprenyln-PP + IPPP -> a cis,trans-polyisoprenyln-PP + PPi
Takes place in: plastid stroma
Catalysed by: Homologues of dehydrodolichyl diphosphate synthase (LOC_OS07G41680.1), transferase activity, transferring alkyl or aryl (other than methyl) groups (EC 2.5, 2.5.1)
Where:
  Homologues of dehydrodolichyl diphosphate synthase (LOC_OS07G41680.1) = any of LOC107861288, T459_35498, LOC107863276, LOC107861289, T459_10395

Participating genes (9): LOC107850585, LOC107861288, LOC107861289, LOC107863276, LOC107871417, LOC107871418, T459_10395, T459_20507, T459_35498